Selenocompound metabolism - Chloroflexus aurantiacus
KEGG pathway cau00450
Organism: Chloroflexus aurantiacus (Prokaryotes > Bacteria > Chloroflexota > Chloroflexus)
Projected from a reference pathway through KEGG orthologs, so not all of it need apply to this organism.
Class: Metabolism > Metabolism of other amino acids

Reactions:
* L-Selenocysteine => L-Alanine + Hydrogen selenide. L-Selenocysteine + Reduced acceptor <=> Hydrogen selenide + L-Alanine + Acceptor (R03599, EC 4.4.1.16). Catalysed by cysteine desulfurase / selenocysteine lyase: Caur_3483.
* Hydrogen selenide => Selenophosphoric acid. ATP + Hydrogen selenide + H2O <=> AMP + Selenophosphoric acid + Orthophosphate (R03595, EC 2.7.9.3). Catalysed by selenide, water dikinase: Caur_0856.
* L-Seryl-tRNA(Sec) + Selenophosphoric acid => L-Selenocysteinyl-tRNA(Sec). L-Seryl-tRNA(Sec) + Selenophosphoric acid <=> L-Selenocysteinyl-tRNA(Sec) + Orthophosphate (R08219, EC 2.9.1.1). Catalysed by L-seryl-tRNA(Ser) seleniumtransferase: Caur_1021.
* Selenate => Adenylyl selenate. ATP + Selenate <=> Diphosphate + Adenylyl selenate (R04929, EC 2.7.7.4). Catalysed by sulfate adenylyltransferase: Caur_0690, Caur_2113.
* L-Selenocysteine => L-Selenocystathionine. O-Phosphorylhomoserine + L-Selenocysteine <=> L-Selenocystathionine + Orthophosphate (R04944, EC 2.5.1.48). Catalysed by cystathionine gamma-synthase: Caur_1458, Caur_1877.
* L-Selenocystathionine => Selenohomocysteine. L-Selenocystathionine + H2O <=> Selenohomocysteine + Ammonia + Pyruvate (R04941, EC 4.4.1.13). Catalysed by cysteine-S-conjugate beta-lyase: Caur_1646.
* Selenohomocysteine => L-Selenomethionine. Selenohomocysteine + 5-Methyltetrahydropteroyltri-L-glutamate <=> L-Selenomethionine + Tetrahydropteroyltri-L-glutamate (R09365, EC 2.1.1.13). Catalysed by 5-methyltetrahydrofolate--homocysteine methyltransferase: Caur_3914.
* L-Selenomethionine => Methaneselenol. L-Selenomethionine + H2O <=> Methaneselenol + Ammonia + 2-Oxobutanoate (R04770, EC 4.4.1.11). Catalysed by methionine-gamma-lyase: Caur_3273.
* L-Selenomethionine => Selenomethionyl-tRNA(Met). ATP + L-Selenomethionine + tRNA(Met) <=> AMP + Diphosphate + Selenomethionyl-tRNA(Met) (R04773, EC 6.1.1.10). Catalysed by methionyl-tRNA synthetase: Caur_3464.
* L-Selenocysteine => L-Selenocystathionine. O-Succinyl-L-homoserine + L-Selenocysteine <=> L-Selenocystathionine + Succinate (R04946, EC 2.5.1.48). Catalysed by cystathionine gamma-synthase: Caur_1458, Caur_1877.
* Selenite => Hydrogen selenide. Hydrogen selenide + 3 NADP+ + 3 H2O <=> Selenite + 3 NADPH + 5 H+ (R03596, EC 1.8.1.9). Catalysed by thioredoxin reductase (NADPH): Caur_2066.
* Methylselenic acid => Methaneselenol. 2 NADPH + 2 H+ + Methylselenic acid <=> 2 NADP+ + 2 H2O + Methaneselenol (R09372, EC 1.8.1.9). Catalysed by thioredoxin reductase (NADPH): Caur_2066.
